Gut microbiome atlas model msp_1252: genome-scale metabolic model of unclassified RF39 Mollicutes (metagenomic species pangenome msp_1252)
An automatically built model of a metagenomic species pangenome from the Human Gut Microbiome Atlas. It has no gene rules.

The model has 978 reactions, 1085 metabolites and 0 genes. Metabolites by compartment: cytosol 969, boundary 115, extracellularC 1.
The model file names no subsystems; reactions are grouped by the subsystem or pathway that their identifiers have in BiGG, VMH, KEGG or MetaCyc, so a group may be only a fragment of its pathway.

Subsystems (reactions, genes):
- Reactions with no subsystem: 316, 0
- Transport: 116, 0
- Exchange and demand reactions: 109, 0
- Purine metabolism: 50, 0
- Pyrimidine metabolism: 41, 0
- Aminoacyl-tRNA biosynthesis: 16, 0
- Porphyrin and chlorophyll metabolism: 13, 0
- Glycolysis / Gluconeogenesis: 13, 0
- Arginine and proline metabolism: 13, 0
- Glycine, serine and threonine metabolism: 12, 0
- One carbon pool by folate: 11, 0
- Terpenoid backbone biosynthesis: 11, 0
- Peptidoglycan biosynthesis: 11, 0
- Cysteine and methionine metabolism: 10, 0
- Fatty acid biosynthesis: 10, 0
- Phenylalanine, tyrosine and tryptophan biosynthesis: 9, 0
- Amino sugar and nucleotide sugar metabolism: 8, 0
- Pentose phosphate pathway: 8, 0
- Lysine biosynthesis: 8, 0
- Primary bile acid biosynthesis: 8, 0
- Thiamine metabolism: 7, 0
- Glycerophospholipid metabolism: 7, 0
- Alanine, aspartate and glutamate metabolism: 6, 0
- Nicotinate and nicotinamide metabolism: 6, 0
- Glycerolipid metabolism: 6, 0
- Drug metabolism - other enzymes: 6, 0
- Starch and sucrose metabolism: 5, 0
- Pantothenate and CoA biosynthesis: 5, 0
- Pentose and glucuronate interconversions: 5, 0
- Glyoxylate and dicarboxylate metabolism: 5, 0
- Fructose and mannose metabolism: 5, 0
- Streptomycin biosynthesis: 5, 0
- Cyanoamino acid metabolism: 5, 0
- Selenocompound metabolism: 5, 0
- Vitamin B6 metabolism: 4, 0
- Pyruvate metabolism: 4, 0
- D-Glutamine and D-glutamate metabolism: 4, 0
- Glutathione metabolism: 4, 0
- Tryptophan metabolism: 4, 0
- Steroid hormone biosynthesis: 4, 0
- Riboflavin metabolism: 3, 0
- Citrate cycle (TCA cycle): 3, 0
- Ubiquinone and other terpenoid-quinone biosynthesis: 3, 0
- Carbon fixation in photosynthetic organisms: 3, 0
- Propanoate metabolism: 3, 0
- Tyrosine metabolism: 3, 0
- Valine, leucine and isoleucine degradation: 3, 0
- Histidine metabolism: 3, 0
- Chloroalkane and chloroalkene degradation: 3, 0
- Taurine and hypotaurine metabolism: 2, 0
- Galactose metabolism: 2, 0
- D-Alanine metabolism: 2, 0
- Sulfur metabolism: 2, 0
- Phenylalanine metabolism: 2, 0
- Inositol phosphate metabolism: 2, 0
- L-idonate degradation: 2, 0
- Lysine degradation: 2, 0
- Sphingolipid metabolism: 2, 0
- Phenylpropanoid biosynthesis: 2, 0
- Styrene degradation: 2, 0
- (aminomethyl)phosphonate degradation: 1, 0
- Tropane, piperidine and pyridine alkaloid biosynthesis: 1, 0
- pyruvate fermentation to acetate and lactate I: 1, 0
- superoxide radicals degradation: 1, 0
- Nitrogen metabolism: 1, 0
- Phosphonate and phosphinate metabolism: 1, 0
- beta-Alanine metabolism: 1, 0
- Methane metabolism: 1, 0
- Synthesis and degradation of ketone bodies: 1, 0
- homospermidine biosynthesis: 1, 0
- L-lysine biosynthesis I: 1, 0
- C5-Branched dibasic acid metabolism: 1, 0
- Benzoate degradation: 1, 0
- glycocholate metabolism (bacteria): 1, 0
- Ascorbate and aldarate metabolism: 1, 0
- D-Arginine and D-ornithine metabolism: 1, 0
- Lipopolysaccharide biosynthesis: 1, 0
- lactose degradation II: 1, 0
- Butanoate metabolism: 1, 0
- poly(ribitol phosphate) wall teichoic acid biosynthesis I (B. subtilis): 1, 0
- Aminobenzoate degradation: 1, 0
- Xylene degradation: 1, 0
- Limonene and pinene degradation: 1, 0
- Biosynthesis of ansamycins: 1, 0
- long-chain fatty acid activation: 1, 0
- N-Glycan biosynthesis: 1, 0
- Fatty Acid Degradation: 1, 0
- vancomycin resistance I: 1, 0
- Biosynthesis of unsaturated fatty acids: 1, 0
- enterobacterial common antigen biosynthesis: 1, 0
- spermine and spermidine degradation I: 1, 0
- Flavone and flavonol biosynthesis: 1, 0
- ATP biosynthesis: 1, 0
- L-leucine degradation I: 1, 0

Biomass reaction Biomass_Bacteria: 54.613 H2O + 59.98 ATP + 0.001787 NAD + 4.5e-05 NADH + 0.000335 NADPH + 0.000112 NADP + 0.000168 CoA + 0.01128 NH3 + 0.000223 FAD + 0.000223 Pyridoxal phosphate + 0.000223 S-Adenosyl-L-methionine + 0.000279 Acetyl-CoA + 0.2557 L-Glutamate + 0.000223 Heme + 0.003008 Mn2+ + 0.5953 Glycine + 0.003008 Zn2+ + 0.4991 L-Alanine + 0.2091 GTP + 0.3334 L-Lysine + 0.2342 L-Aspartate + 0.000223 GSH + 0.00376 Sulfate + 0.2874 L-Arginine + 0.1298 CTP + 0.2557 L-Glutamine + 0.2097 L-Serine + 0.000223 TPP + 0.003008 Cu2+ + 0.1493 L-Methionine + 0.1401 UTP + 0.004512 Ca2+ + 0.05523 L-Tryptophan + 0.18 L-Phenylalanine + 0.134 L-Tyrosine + 3.1e-05 Malonyl-CoA + 9.8e-05 Succinyl-CoA + 0.08899 L-Cysteine + 0.000223 Tetrahydrofolate + 0.004512 Cl- + 0.4378 L-Leucine + 0.02481 dATP + 0.03327 Putrescine + 0.0921 L-Histidine + 0.000223 5-10-Methylenetetrahydrofolate + 0.2148 L-Proline + 0.2342 L-Asparagine + 0.003008 Co2+ + 0.4119 L-Valine + 0.2465 L-Threonine + 0.000223 10-Formyltetrahydrofolate + 0.000223 Chorismate + 0.000223 Riboflavin + 0.02561 dGTP + 0.007519 Mg + 0.006744 Spermidine + 0.2823 L-Isoleucine + 0.000223 5-Methyltetrahydrofolate + 0.02561 dCTP + 0.02481 TTP + 0.000223 Siroheme + 5.5e-05 Bactoprenyl diphosphate + 0.006767 Fe2+ + 0.006767 fe3 + 0.001345 two linked disacharide tripeptide murein units (uncrosslinked, middle of chain) + 0.000605 two disacharide linked murein units, tripeptide crosslinked tetrapeptide (A2pm->D-ala) (middle of chain) + 0.005381 two linked disacharide tetrapeptide murein units (uncrosslinked, middle of chain) + 0.005448 two disacharide linked murein units, tetrapeptide corsslinked tetrapeptide (A2pm->D-ala) (middle of chain) + 0.000673 three disacharide linked murein units (tetrapeptide crosslinked tetrapeptide (A2pm->D-ala) & tetrapeptide corsslinked tetrapeptide (A2pm->D-ala)) (middle of chain) => 59.81 ADP + 58.8062 Phosphate + 0.7498 PPi + 59.81 H+ + Biomass